Organism: Physcomitrium patens. PlantSEED functional roles with their genes and reactions; genes were assigned by protein similarity to curated Arabidopsis enzymes.

Phenylalanine ammonia-lyase (EC 4.3.1.24)
  genes: Phpat.010G084300.1, Phpat.026G010600.1, Phpat.013G031700.1, Phpat.021G025100.1, Phpat.001G070400.1, Phpat.021G025300.1, Phpat.002G125900.1, Phpat.024G048300.1, Phpat.021G025400.1, Phpat.026G052800.1, Phpat.019G046400.1, Phpat.001G070900.1, Phpat.018G017000.1, Phpat.002G134700.1, Phpat.001G070300.1, Phpat.014G044800.1, Phpat.013G040900.1
  L-Phenylalanine <=> NH3 + (E)-Cinnamate
  L-Tyrosine => NH3 + 4-Coumarate
Trans-cinnamate 4-monooxygenase (EC 1.14.13.11)
  genes: Phpat.025G037000.1, Phpat.004G084000.1, Phpat.012G021100.1, Phpat.003G069200.1, Phpat.013G049900.1
  NADPH + O2 + H+ + (E)-Cinnamate => H2O + NADP + 4-Coumarate
Coniferyl-aldehyde dehydrogenase (EC 1.2.1.68)
  genes: Phpat.1Z020700.1, Phpat.1Z009300.1, Phpat.1Z030900.1
  H2O + NADP + Sinapaldehyde => NADPH + 2 H+ + Sinapate
  H2O + NAD + Ferulaldehyde <=> NADH + 2 H+ + Ferulate
  H2O + NADP + Ferulaldehyde <=> NADPH + 2 H+ + Ferulate

PlantSEED subsystem: Phenylpropanoids general biosynthesis.
Class: Cell wall
MetaCyc pathways covered: ferulate and sinapate biosynthesis; trans-cinnamoyl-CoA biosynthesis; phenylpropanoid biosynthesis, initial reactions